One subsystem of EMBL GEMs Pelodictyon phaeoclathratiforme BU 1, a genome-scale metabolic model of Pelodictyon phaeoclathratiforme BU 1: 9 reactions and 7 genes.
The model file names no subsystems; reactions are grouped by the subsystem or pathway that their identifiers have in BiGG, VMH, KEGG or MetaCyc, so a group may be only a fragment of its pathway.

1. Tetrahydrodipicolinate acetyltransferase, EC 2.3.1.-, 2.3.1.89
   Acetyl-CoA + H2O + 2,3,4,5-Tetrahydrodipicolinate -> CoA + N Acetyl L 2 amino 6 oxopimelate  (cytosol)
   Genes: WP_012507345.1

2. Acetyl L L diaminopimelate aminotransferase
   L-Glutamate + N Acetyl L 2 amino 6 oxopimelate -> 2-Oxoglutarate + N6 Acetyl LL 2 6 diaminopimelate  (cytosol)

3. N6 acetyl LL 2 6 diaminoheptanedioate amidohydrolase
   H2O + N6 Acetyl LL 2 6 diaminopimelate <-> LL-2,6-Diaminoheptanedioate + Acetate  (cytosol)
   Genes: WP_012508116.1

4. Dihydroxy acid dehydratase  2 3 dihydroxy 3 methylpentanoate
   (R)-2,3-Dihydroxy-3-methylpentanoate -> H2O + R 2 Oxo 3 methylpentanoate  (cytosol)
   Genes: WP_012508847.1

5. Isoleucine dehydrogenase, EC 1.4.1.20, 1.4.1.9
   H2O + L-Isoleucine + NAD+ <-> H+ + NADH + Ammonium + R 2 Oxo 3 methylpentanoate  (cytosol)

6. Imidazole glycerol 3 phosphate synthase, EC 2.4.2.-, 4.1.3.-, 4.3.2.
   L-Glutamine + 5-[(5-phospho-1-deoxyribulos-1-ylamino)methylideneamino]-1-(5-phosphoribosyl)imidazole-4-carboxamide -> 5-Amino-1-(5-Phospho-D-ribosyl)imidazole-4-carboxamide + D-erythro-1-(Imidazol-4-yl)glycerol 3-phosphate + L-Glutamate + 2 H+  (cytosol)
   Genes: WP_012507776.1

7. Histidinol phosphate transaminase, EC 2.6.1.9
   L-Glutamate + 3-(Imidazol-4-yl)-2-oxopropyl phosphate -> 2-Oxoglutarate + H+ + L-Histidinol phosphate  (cytosol)
   Genes: WP_012507351.1

8. Ornithine transacetylase, EC 2.3.1.35
   N2-Acetyl-L-ornithine + L-Glutamate <-> N-Acetyl-L-glutamate + L Ornithine  (cytosol)
   Genes: WP_083765349.1

9. Tryptophanase  L cysteine, EC 4.4.1.1, 4.4.1.28, 4.4.1.8
   L-Cysteine + H2O -> H+ + Hydrogen sulfide + Ammonium + Pyruvate  (cytosol)
   Genes: WP_012508693.1

Subsystem: Amino acids and related molecules